Organism: Frigoriflavimonas asaccharolytica. Proteins placed by automatic annotation (unreviewed entries).

Sub-pathway: L-tryptophan from chorismate
Step 3 of 5: phosphoribosylanthranilate isomerase (EC 5.3.1.24). Genes: trpF (HNQ03_000967, A0A8J8G9S9)
  N-(5-phospho-beta-D-ribosyl)anthranilate = 1-(2-carboxyphenylamino)-1-deoxy-D-ribulose 5-phosphate [RHEA:21540]
Step 4 of 5: indole-3-glycerol-phosphate synthase (EC 4.1.1.48). Genes: trpC (HNQ03_000966, A0A8J8G616)
  1-(2-carboxyphenylamino)-1-deoxy-D-ribulose 5-phosphate + H(+) = (1S,2R)-1-C-(indol-3-yl)glycerol 3-phosphate + CO2 + H2O [RHEA:23476]
Step 5 of 5: tryptophan synthase (EC 4.2.1.20). Genes: trpB (HNQ03_000968, A0A8J8G618), trpA (HNQ03_000969, A0A8J8G8I6)
  (1S,2R)-1-C-(indol-3-yl)glycerol 3-phosphate + L-serine = D-glyceraldehyde 3-phosphate + L-tryptophan + H2O [RHEA:10532]

Pathway: L-tryptophan biosynthesis (amino-acid biosynthesis) in Frigoriflavimonas asaccharolytica.
